A KEGG organism pathway
Organism: Streptomyces pactum (Prokaryotes > Bacteria > Actinomycetota > Streptomyces)
The steps and any description are KEGG's general ones. This genome's genes are matched to them by orthology.

Reaction sequence 1 (genes listed for only part of it):
Step 1: L-Tyrosine <=> 3-(4-Hydroxyphenyl)pyruvate. L-Tyrosine + 2-Oxoglutarate <=> 3-(4-Hydroxyphenyl)pyruvate + L-Glutamate (R00734, EC 2.6.1.1, 2.6.1.9). Catalysed by aspartate aminotransferase: B1H29_15220; histidinol-phosphate aminotransferase: B1H29_18880, B1H29_27105, B1H29_28185.
Step 2: 3-(4-Hydroxyphenyl)pyruvate => Homogentisate. 3-(4-Hydroxyphenyl)pyruvate + Oxygen <=> Homogentisate + CO2 (R02521, EC 1.13.11.27). Catalysed by 4-hydroxyphenylpyruvate dioxygenase: B1H29_22855.
Step 3: Homogentisate => 4-Maleylacetoacetate. Homogentisate + Oxygen <=> 4-Maleylacetoacetate (R02519, EC 1.13.11.5). Catalysed by homogentisate 1,2-dioxygenase: B1H29_28975.
Step 4: 4-Maleylacetoacetate => 4-Fumarylacetoacetate. Reaction R03181. No gene is listed for this step.
Step 5: 4-Fumarylacetoacetate => Acetoacetate + Fumarate. Acetoacetate + Fumarate <=> 4-Fumarylacetoacetate + H2O (R01364, EC 3.7.1.2). Catalysed by fumarylacetoacetase: B1H29_15520.

Further reactions:
* 5-Carboxymethyl-2-hydroxymuconate <=> 5-Carboxy-2-oxohept-3-enedioate (R04379, EC 5.3.3.10). Catalysed by 5-carboxymethyl-2-hydroxymuconate isomerase: B1H29_26275.
* L-Tyrosine => 3,4-Dihydroxy-L-phenylalanine. L-Tyrosine + Oxygen <=> 3,4-Dihydroxy-L-phenylalanine + H2O (R00731, EC 1.14.18.1). Catalysed by tyrosinase: B1H29_23970.
* 5,6-Dihydroxyindole => Indole-5,6-quinone. 2 5,6-Dihydroxyindole + Oxygen <=> 2 Indole-5,6-quinone + 2 H2O (R04884, EC 1.14.18.1). Catalysed by tyrosinase: B1H29_23970.
* Maleylpyruvate <=> 3-Fumarylpyruvate (R03868, EC 5.2.1.4). Catalysed by maleylpyruvate isomerase: B1H29_27605.
* L-Tyrosine => Dopaquinone. 3,4-Dihydroxy-L-phenylalanine + L-Tyrosine + Oxygen <=> Dopaquinone + 3,4-Dihydroxy-L-phenylalanine + H2O (R02078, EC 1.14.18.1). Catalysed by tyrosinase: B1H29_23970.
* Succinate semialdehyde => Succinate. Succinate semialdehyde + NAD+ + H2O <=> Succinate + NADH + H+ (R00713, EC 1.2.1.16). Catalysed by succinate-semialdehyde dehydrogenase / glutarate-semialdehyde dehydrogenase: gabD2 (B1H29_14590), B1H29_31515, B1H29_32980.
* Succinate semialdehyde => Succinate. Succinate semialdehyde + NADP+ + H2O <=> Succinate + NADPH + H+ (R00714, EC 1.2.1.16, 1.2.1.79). Catalysed by succinate-semialdehyde dehydrogenase / glutarate-semialdehyde dehydrogenase: gabD2, B1H29_31515, B1H29_32980.
* 3,4-Dihydroxyphenylethyleneglycol <=> 3,4-Dihydroxymandelaldehyde. 3,4-Dihydroxyphenylethyleneglycol + NAD+ <=> 3,4-Dihydroxymandelaldehyde + NADH + H+ (R04880, EC 1.1.1.1). Catalysed by S-(hydroxymethyl)glutathione dehydrogenase / alcohol dehydrogenase: B1H29_29015; alcohol dehydrogenase, propanol-preferring: B1H29_04860, B1H29_23840, B1H29_34055.

Other genes on the map:
* B1H29_02980: flavin-binding oxidoreductase [K29126; EC 1.4.3.11]

The pathway described above: Tyrosine metabolism - Streptomyces pactum
KEGG pathway spac00350
Class: Metabolism > Amino acid metabolism
